A KEGG organism pathway
Organism: Ruminiclostridium papyrosolvens (Prokaryotes > Bacteria > Clostridia > Ruminiclostridium)
Projected from a reference pathway through KEGG orthologs, so not all of it need apply to this organism.

[Genes]
* P0092_06935: DNA polymerase III subunit alpha [K02337; EC 2.7.7.7]
* P0092_07560: PolC-type DNA polymerase III [K03763; EC 2.7.7.7]
* dnaX (P0092_01400): DNA polymerase III subunit gamma/tau [K02343; EC 2.7.7.7]
* holB (P0092_00805): DNA polymerase III subunit delta' [K02341; EC 2.7.7.7]
* holA (P0092_13265): DNA polymerase III subunit delta [K02340; EC 2.7.7.7]
* dnaN (P0092_00010): DNA polymerase III subunit beta [K02338; EC 2.7.7.7]
* dnaB (P0092_00380): replicative DNA helicase [K02314; EC 5.6.2.3]
* dnaG (P0092_08055): DNA primase [K02316; EC 2.7.7.101]
* ssb (P0092_00330): single-stranded DNA-binding protein [K03111]
* P0092_08725: single-stranded DNA-binding protein [K03111]
* P0092_09225: single-stranded DNA-binding protein [K03111]
* P0092_20430: single-stranded DNA-binding protein [K03111]
* rnhA (P0092_12175): ribonuclease HI [K03469; EC 3.1.26.4]
* P0092_10380: ribonuclease HII [K03470; EC 3.1.26.4]
* rnhC (P0092_02690): ribonuclease HIII [K03471; EC 3.1.26.4]
* polA (P0092_13935): DNA polymerase I [K02335; EC 2.7.7.7]
* ligA (P0092_13445): NAD-dependent DNA ligase LigA [K01972; EC 6.5.1.2]

The pathway described above: DNA replication - Ruminiclostridium papyrosolvens
KEGG pathway rpay03030
Class: Genetic Information Processing > Replication and repair
